MapMan bin: Cellular respiration > tricarboxylic acid cycle > 2-oxoglutarate dehydrogenase complex
Species: Allium sativum
Database: MapMan bin assignment (PLAZA 5.0)
Identifier: 2.3.4
Parent bin: Cellular respiration > tricarboxylic acid cycle
Child terms with annotated genes: Cellular respiration > tricarboxylic acid cycle > 2-oxoglutarate dehydrogenase complex > component E1 (2); Cellular respiration > tricarboxylic acid cycle > 2-oxoglutarate dehydrogenase complex > component E2 (3); Cellular respiration > tricarboxylic acid cycle > 2-oxoglutarate dehydrogenase complex > dihydrolipoamide dehydrogenase component E3 (3)

Cellular respiration > tricarboxylic acid cycle > 2-oxoglutarate dehydrogenase complex > component E1 (2):
Asa6G02793, Asa8G04525

Cellular respiration > tricarboxylic acid cycle > 2-oxoglutarate dehydrogenase complex > component E2 (3):
- Asa3G03062
- Asa3G03065
- Asa5G01613

Cellular respiration > tricarboxylic acid cycle > 2-oxoglutarate dehydrogenase complex > dihydrolipoamide dehydrogenase component E3 (3):
Asa6G02163, Asa6G00064, Asa3G01607
